# Pyrimidine metabolism - Paenibacillus lentus
KEGG pathway plen00240
Organism: Paenibacillus lentus (Prokaryotes > Bacteria > Bacilli > Paenibacillus)
Genes are placed on KEGG's reference pathway by orthology. The organism may not use every step.
Class: Metabolism > Nucleotide metabolism

Pyrimidine deoxyribonucleotide biosynthesis, UDP => dTTP (module M00938, complete in this genome):
1) UDP => dUDP. dUDP + Thioredoxin disulfide + H2O <=> Thioredoxin + UDP (R02018, EC 1.17.4.1). Catalysed by ribonucleoside-diphosphate reductase alpha chain: nrdE (EIM92_14880), EIM92_18705, EIM92_01195; ribonucleoside-diphosphate reductase beta chain: nrdF (EIM92_14885), EIM92_01200.
2) dUDP <=> dUTP. ATP + dUDP <=> ADP + dUTP (R02331, EC 2.7.4.6). Catalysed by nucleoside-diphosphate kinase: EIM92_14245.
3) dUTP => dUMP. dUTP + H2O <=> dUMP + Diphosphate (R02100, EC 3.6.1.23). Catalysed by dUTP diphosphatase: EIM92_17570.
4) dUMP => dTMP. dUMP + 5,10-Methylenetetrahydrofolate <=> Dihydrofolate + dTMP (R02101, EC 2.1.1.45). Catalysed by thymidylate synthase: EIM92_15600.
5) dTMP => dTDP. ATP + dTMP <=> ADP + dTDP (R02094, EC 2.7.4.9). Catalysed by dTMP kinase: EIM92_04580.
6) dTDP <=> dTTP. ATP + dTDP <=> ADP + dTTP (R02093, EC 2.7.4.6). Catalysed by nucleoside-diphosphate kinase: EIM92_14245.

Pyrimidine ribonucleotide biosynthesis, UMP => UDP/UTP,CDP/CTP (module M00052, complete in this genome):
1) UMP <=> UDP. ATP + UMP <=> ADP + UDP (R00158, EC 2.7.4.22). Catalysed by uridylate kinase: EIM92_17675.
2) UDP <=> UTP. ATP + UDP <=> ADP + UTP (R00156, EC 2.7.4.6). Catalysed by nucleoside-diphosphate kinase: EIM92_14245.
3) UTP => CTP. ATP + UTP + Ammonia <=> ADP + Orthophosphate + CTP (R00571, EC 6.3.4.2). Catalysed by CTP synthase: EIM92_04065. Alternatively: ATP + UTP + L-Glutamine + H2O <=> ADP + Orthophosphate + CTP + L-Glutamate (R00573, EC 6.3.4.2). Catalysed by CTP synthase: EIM92_04065.
4) CTP <=> CDP. ATP + CDP <=> ADP + CTP (R00570, EC 2.7.4.6). Catalysed by nucleoside-diphosphate kinase: EIM92_14245.

Deoxyribonucleotide biosynthesis, ADP/GDP/CDP/UDP => dATP/dGTP/dCTP/dUTP (module M00053, complete in this genome):
1) ADP => dADP. dADP + Thioredoxin disulfide + H2O <=> Thioredoxin + ADP (R02017, EC 1.17.4.1). Catalysed by ribonucleoside-diphosphate reductase alpha chain: nrdE, EIM92_18705, EIM92_01195; ribonucleoside-diphosphate reductase beta chain: nrdF, EIM92_01200.
2) dADP => dATP. ATP + dADP <=> ADP + dATP (R01137, EC 2.7.4.6). Catalysed by nucleoside-diphosphate kinase: EIM92_14245.
3) New starting compound: GDP => dGDP. dGDP + Thioredoxin disulfide + H2O <=> GDP + Thioredoxin (R02019, EC 1.17.4.1). Catalysed by ribonucleoside-diphosphate reductase alpha chain: nrdE, EIM92_18705, EIM92_01195; ribonucleoside-diphosphate reductase beta chain: nrdF, EIM92_01200.
4) dGDP => dGTP. ATP + dGDP <=> ADP + dGTP (R01857, EC 2.7.4.6). Catalysed by nucleoside-diphosphate kinase: EIM92_14245.
5) New starting compound: CDP => dCDP. dCDP + Thioredoxin disulfide + H2O <=> Thioredoxin + CDP (R02024, EC 1.17.4.1). Catalysed by ribonucleoside-diphosphate reductase alpha chain: nrdE, EIM92_18705, EIM92_01195; ribonucleoside-diphosphate reductase beta chain: nrdF, EIM92_01200.
6) dCDP <=> dCTP. ATP + dCDP <=> ADP + dCTP (R02326, EC 2.7.4.6). Catalysed by nucleoside-diphosphate kinase: EIM92_14245.
7) New starting compound: UDP => dUDP. Reaction R02018 (nrdE, EIM92_18705, EIM92_01195, nrdF, EIM92_01200), as in step 1 of module M00938.
8) dUDP <=> dUTP. Reaction R02331 (EIM92_14245), as in step 2 of module M00938.

De novo pyrimidine biosynthesis, glutamine (+ PRPP) => UMP (module M00051, partly present):
1) L-Glutamine => Carbamoyl phosphate. 2 ATP + L-Glutamine + HCO3- + H2O <=> 2 ADP + Orthophosphate + L-Glutamate + Carbamoyl phosphate (R00575, EC 6.3.5.5). Catalysed by carbamoyl-phosphate synthase large subunit: EIM92_06930, EIM92_12720; carbamoyl-phosphate synthase small subunit: EIM92_12715.
2) Carbamoyl phosphate => N-Carbamoyl-L-aspartate. Carbamoyl phosphate + L-Aspartate <=> Orthophosphate + N-Carbamoyl-L-aspartate (R01397, EC 2.1.3.2). Catalysed by aspartate carbamoyltransferase catalytic subunit: EIM92_12705.
3) N-Carbamoyl-L-aspartate <=> (S)-Dihydroorotate. (S)-Dihydroorotate + H2O <=> N-Carbamoyl-L-aspartate (R01993, EC 3.5.2.3). Catalysed by dihydroorotase: EIM92_12710.
4) (S)-Dihydroorotate <=> Orotate. (S)-Dihydroorotate + Quinone <=> Orotate + Hydroquinone (R01868, EC 1.3.5.2). Catalysed by dihydroorotate dehydrogenase: EIM92_18980. Alternatively: (S)-Dihydroorotate + NAD+ <=> Orotate + H+ + NADH (R01869, EC 1.3.1.14). Catalysed by dihydroorotate dehydrogenase electron transfer subunit: EIM92_15700; dihydroorotate dehydrogenase (NAD+) catalytic subunit: EIM92_15705.
5) Orotate + 5-Phospho-alpha-D-ribose 1-diphosphate <=> Orotidine 5'-phosphate. Orotidine 5'-phosphate + Diphosphate <=> Orotate + 5-Phospho-alpha-D-ribose 1-diphosphate (R01870, EC 2.4.2.10). Catalysed by orotate phosphoribosyltransferase: EIM92_12730.
6) Orotidine 5'-phosphate => UMP. Orotidine 5'-phosphate <=> UMP + CO2 (R00965, EC 4.1.1.23). Catalysed by orotidine-5'-phosphate decarboxylase: EIM92_12725.

Further reactions:
  Uracil => UMP. UMP + Diphosphate <=> Uracil + 5-Phospho-alpha-D-ribose 1-diphosphate (R00966, EC 2.4.2.9). Catalysed by uracil phosphoribosyltransferase: EIM92_06320; pyrimidine operon attenuation protein / uracil phosphoribosyltransferase: pyrR (EIM92_12700).
  UMP => Uridine. UMP + H2O <=> Uridine + Orthophosphate (R00963, EC 3.1.3.5). Catalysed by 5'-nucleotidase: EIM92_05085, EIM92_19885.
  Uridine <=> Uracil. Uridine + Orthophosphate <=> Uracil + alpha-D-Ribose 1-phosphate (R01876, EC 2.4.2.2). Catalysed by pyrimidine-nucleoside phosphorylase: EIM92_05065, EIM92_07885.
  dUMP => dUDP. ATP + dUMP <=> ADP + dUDP (R02098, EC 2.7.4.9). Catalysed by dTMP kinase: EIM92_04580.
  dUMP => Deoxyuridine. dUMP + H2O <=> Deoxyuridine + Orthophosphate (R02102, EC 3.1.3.5, 3.1.3.89). Catalysed by 5'-nucleotidase: EIM92_05085, EIM92_19885; 5'-deoxynucleotidase: EIM92_19535.
  Deoxyuridine => dUMP. ATP + Deoxyuridine <=> ADP + dUMP (R02099, EC 2.7.1.21). Catalysed by thymidine kinase: EIM92_23295.
  Deoxyuridine <=> Uracil. Deoxyuridine + Orthophosphate <=> Uracil + 2-Deoxy-D-ribose 1-phosphate (R02484, EC 2.4.2.2). Catalysed by pyrimidine-nucleoside phosphorylase: EIM92_05065, EIM92_07885.
  dTMP => Thymidine. dTMP + H2O <=> Thymidine + Orthophosphate (R01569, EC 3.1.3.5, 3.1.3.89). Catalysed by 5'-nucleotidase: EIM92_05085, EIM92_19885; 5'-deoxynucleotidase: EIM92_19535.
  Thymidine => dTMP. ATP + Thymidine <=> ADP + dTMP (R01567, EC 2.7.1.21). Catalysed by thymidine kinase: EIM92_23295.
  Thymidine <=> Thymine + 2-Deoxy-D-ribose 1-phosphate. Thymidine + Orthophosphate <=> Thymine + 2-Deoxy-D-ribose 1-phosphate (R01570, EC 2.4.2.2). Catalysed by pyrimidine-nucleoside phosphorylase: EIM92_05065, EIM92_07885.
  dTTP => dTMP. dTTP + H2O <=> dTMP + Diphosphate (R11323, EC 3.6.1.-). Catalysed by nucleoside triphosphate pyrophosphatase: EIM92_10210.
  UTP => UMP. UTP + H2O <=> UMP + Diphosphate (R00662, EC 3.6.1.-). Catalysed by nucleoside triphosphate pyrophosphatase: EIM92_10210.
  UTP => dUTP. UTP + Formate <=> dUTP + CO2 + H2O (R11635, EC 1.1.98.6). Catalysed by ribonucleoside-triphosphate reductase (formate): EIM92_01185.
  CTP => CMP. CTP + H2O <=> CMP + Diphosphate (R00515, EC 3.6.1.-). Catalysed by nucleoside triphosphate pyrophosphatase: EIM92_10210.
  Cytosine => Uracil. Cytosine + H2O <=> Uracil + Ammonia (R00974, EC 3.5.4.1). Catalysed by cytosine/creatinine deaminase: EIM92_03360.
  Cytosine <=> Cytidine. Cytidine + Orthophosphate <=> Cytosine + alpha-D-Ribose 1-phosphate (R02296, EC 2.4.2.2). Catalysed by pyrimidine-nucleoside phosphorylase: EIM92_05065, EIM92_07885.
  CMP => Cytidine. CMP + H2O <=> Cytidine + Orthophosphate (R00511, EC 3.1.3.5). Catalysed by 5'-nucleotidase: EIM92_05085, EIM92_19885.
  CMP <=> CDP. ATP + CMP <=> ADP + CDP (R00512, EC 2.7.4.25). Catalysed by CMP/dCMP kinase: EIM92_14115.
  dCMP => dUMP. dCMP + H2O <=> dUMP + Ammonia (R01663, EC 3.5.4.12). Catalysed by dCMP deaminase: EIM92_12065.
  dCMP => Deoxycytidine. dCMP + H2O <=> Deoxycytidine + Orthophosphate (R01664, EC 3.1.3.5, 3.1.3.89). Catalysed by 5'-nucleotidase: EIM92_05085, EIM92_19885; 5'-deoxynucleotidase: EIM92_19535.
  dCMP <=> dCDP. ATP + dCMP <=> ADP + dCDP (R01665, EC 2.7.4.25). Catalysed by CMP/dCMP kinase: EIM92_14115.
  2'-Deoxy-5-hydroxymethylcytidine-5'-diphosphate => 2'-Deoxy-5-hydroxymethylcytidine-5'-triphosphate. 2'-Deoxy-5-hydroxymethylcytidine-5'-diphosphate + ATP <=> 2'-Deoxy-5-hydroxymethylcytidine-5'-triphosphate + ADP (R00139, EC 2.7.4.6). Catalysed by nucleoside-diphosphate kinase: EIM92_14245.
  Deoxycytidine => Deoxyuridine. Deoxycytidine + H2O <=> Deoxyuridine + Ammonia (R02485, EC 3.5.4.5). Catalysed by cytidine deaminase: EIM92_05075, EIM92_12340.
  Cytidine => Uridine. Cytidine + H2O <=> Uridine + Ammonia (R01878, EC 3.5.4.5). Catalysed by cytidine deaminase: EIM92_05075, EIM92_12340.
  CTP => dCTP. CTP + Formate <=> dCTP + CO2 + H2O (R11636, EC 1.1.98.6). Catalysed by ribonucleoside-triphosphate reductase (formate): EIM92_01185.
  5-Methylcytosine => Thymine. 5-Methylcytosine + H2O <=> Thymine + Ammonia (R01411, EC 3.5.4.1). Catalysed by cytosine/creatinine deaminase: EIM92_03360.
  2',3'-Cyclic UMP => 3'-UMP. 2',3'-Cyclic UMP + H2O <=> 3'-UMP (R03538, EC 3.1.4.16). Catalysed by 2',3'-cyclic-nucleotide 2'-phosphodiesterase / 3'-nucleotidase: EIM92_05665; 2',3'-cyclic-nucleotide 2'-phosphodiesterase: EIM92_17460.
  3'-UMP => Uridine. 3'-UMP + H2O <=> Uridine + Orthophosphate (R01877, EC 3.1.3.6). Catalysed by 2',3'-cyclic-nucleotide 2'-phosphodiesterase / 3'-nucleotidase: EIM92_05665.
  2',3'-Cyclic CMP => 3'-CMP. 2',3'-Cyclic CMP + H2O <=> 3'-CMP (R03929, EC 3.1.4.16). Catalysed by 2',3'-cyclic-nucleotide 2'-phosphodiesterase / 3'-nucleotidase: EIM92_05665; 2',3'-cyclic-nucleotide 2'-phosphodiesterase: EIM92_17460.
  3'-CMP => Cytidine. 3'-CMP + H2O <=> Cytidine + Orthophosphate (R02370, EC 3.1.3.6). Catalysed by 2',3'-cyclic-nucleotide 2'-phosphodiesterase / 3'-nucleotidase: EIM92_05665.

Compounds on the reference map, across all species:
UDP; DNA; RNA; CMP; CTP; L-Glutamine; UTP; Urea; beta-Alanine; UMP; Uracil; CDP; 5-Phospho-alpha-D-ribose 1-diphosphate; Carbamoyl phosphate; Thymine; Thymidine; 3-Oxopropanoate; dCMP; Orotate; Uridine; (S)-Dihydroorotate; dTDP; dTMP; dUMP; Cytosine; Malonate; 5,6-Dihydrouracil; N-Carbamoyl-L-aspartate; dCTP; dTTP; dUTP; Cytidine; Deoxyuridine; 2-Deoxy-D-ribose 1-phosphate; dCDP; Barbiturate; Deoxycytidine; 3',5'-Cyclic CMP; 3-Hydroxypropanoate; Orotidine 5'-phosphate; Pseudouridine 5'-phosphate; (R)-3-Amino-2-methylpropanoate; dUDP; 3'-UMP; Carbamate; Pseudouridine; Methylmalonate; 2',3'-Cyclic CMP; 2',3'-Cyclic UMP; 5-Methylcytosine; 3-Ureidopropionate; 5-Hydroxymethyldeoxycytidylate; 5-Methylbarbiturate; 3'-CMP; P1,P4-Bis(5'-uridyl) tetraphosphate; 2'-Deoxy-5-hydroxymethylcytidine-5'-diphosphate; 2'-Deoxy-5-hydroxymethylcytidine-5'-triphosphate; 3-Oxo-3-ureidopropanoate; (Z)-3-Ureidoacrylate peracid; (Z)-3-Peroxyaminoacrylate; Aminoacrylate; Ureidoacrylate; 3-Oxo-3-ureidoisobutyrate; (R)-5,6-Dihydrothymine; (R)-3-Ureidoisobutyrate; 3',5'-Cyclic UMP

Modules complete in this genome:
  Pyrimidine ribonucleotide biosynthesis, UMP => UDP/UTP,CDP/CTP (M00052)
  Deoxyribonucleotide biosynthesis, ADP/GDP/CDP/UDP => dATP/dGTP/dCTP/dUTP (M00053)
  Pyrimidine deoxyribonucleotide biosynthesis, UDP => dTTP (M00938)

Related pathways:
  Pentose phosphate pathway; Arginine biosynthesis; Alanine, aspartate and glutamate metabolism; Valine, leucine and isoleucine degradation; beta-Alanine metabolism
